A KEGG organism pathway
Organism: Clinocottus analis (woolly sculpin) (Eukaryotes > Animals > Fishes > other Teleostei)
Projected from a reference pathway through KEGG orthologs, so not all of it need apply to this organism.

Interactions and regulation (reference wiring, genes placed by orthology)
  slc8a3 group (slc8a3, slc8a2b, slc8a4b, slc8a2a, slc8a4a, 137779676 [SLC8A]) is linked to Sodium cation and Calcium cation (relation type not given).
  Calcium cation is linked to plcd4b group (plcd4b, plcd3a, plcd1a, plcd4a, 137804240 [PLCD], 137804748 [PLCD]) and mcu (relation type not given).
  plcd4b group is linked to itpr1b group (itpr1b, itpr2, itpr3, 137795955 [ITPR1]) via D-myo-Inositol 1,4,5-trisphosphate.
  plcd4b group is linked to prkcab group (prkcab, prkcg, 137795281 [PRKCA], 137798932 [PRKCG]) via Diacylglycerol.
  itpr1b group is linked to Calcium cation (relation type not given).
  prkcab group is linked to Calcium cation (relation type not given).
  chrm3a group (chrm3a, chrm3b, chrm5b, adrb1, adrb2a, adrb3a, drd1a, drd1b, hrh2a, hrh2b, htr5ab, htr6, htr7c, adora2aa, adora2ab, adora2b, drd5a, 137787761 [CHRM5], 137802452 [ADRB2], 137794837 [DRD1], 137789156 [HRH2], 137779814 [HTR7], 137779967 [DRD5]) activates gnas group (gnas, gnal, 137796695 [GNAS], 137779456 [GNAL]).
  gnas group activates adcy2a group (adcy2a, adcy3a, adcy7, adcy8, adcy9a, 137784488 [ADCY2], 137785455 [ADCY3], si:dkey-206f10.1, 137786505 [ADCY9]).
  adcy2a group is linked to prkacaa group (prkacaa, prkacba, prkacab, prkacbb) via 3',5'-Cyclic AMP.
  prkacaa group inhibits 137794207 [PLN] by phosphorylation.
  137794207 [PLN] inhibits atp2a2b group (atp2a2b, atp2a1, atp2a1l, atp2a3, 137778873 [ATP2A], si:dkey-28b4.8).
  atp2a2b group is linked to Calcium cation (relation type not given).
  atp2b1a/atp2b2/atp2b3b is linked to Calcium cation (relation type not given).
  stim1a group (stim1a, stim2b, 137787482 [STIM1], 137794851 [STIM2]) activates orai1b/orai2/137804905 [ORAI1].
  orai1b/orai2/137804905 [ORAI1] is linked to Calcium cation (relation type not given).
  137790584 [SLN] inhibits atp2a2b group.
  The complex of vdac1 group (vdac1, vdac2, vdac3, 137789369 [VDAC2], zgc:56235) + ppifa/ppifb + slc25a4/slc25a5/si:dkey-251i10.1 is linked to Calcium cation (relation type not given).
  tnnc1a group (tnnc1a, tnnc2.2, 137800107 [TNNC1], 137800204 [TNNC2]) is linked to Calcium cation (relation type not given).
  cacna1c/cacna1da/cacna1db is linked to Calcium cation (relation type not given).
  cacna1c/cacna1da/cacna1db activates ryr1b group (ryr1b, ryr2a, ryr3, 137802210 [RYR1], 137779784 [RYR2], 137787478 [RYR3]).
  ryr1b group is linked to Calcium cation (relation type not given).
  cacna1aa group (cacna1aa, cacna1ab, cacna1ba, cacna1ea, cacna1eb, 137783610 [CACNA1B]) is linked to Calcium cation (relation type not given).
  cacna1g group (cacna1g, cacna1ha, cacna1ia, 137798689 [CACNA1I]) is linked to Calcium cation (relation type not given).
  chrna7a group (chrna7a, chrna11, chrna8, grin1a, grin1b, grin2aa, grin2ba, grin2bb, grin2ca, grin3a, grin3bb, p2rx2, p2rx3a, p2rx4b, p2rx5, p2rx7, 137780895 [CHRNA7], 137792512 [CHRNA7], 137789469 [GRIN2C], 137787842 [GRIN3B], 137794868 [P2RX3], 137790823 [P2RX5]) is linked to Calcium cation (relation type not given).
  phkg2 group (phkg2, phkg1a, phkb, phka1a, phka2) binds calm2a group (calm2a, calm1b, calm1a, calm3a, calml4b, 137784364 [CALM], 137796075 [CALM]).
  calm2a group activates mylk4a group (mylk4a, mylk5, mylk4b, 137789657 [MYLK]), pde1cb group (pde1cb, pde1ca, 137782571 [PDE1], 137796276 [PDE1]) and adcy3a group (adcy3a, adcy8, 137785455 [ADCY3], si:dkey-206f10.1).
  calm2a group is linked to Calcium cation (relation type not given).
  calm2a group binds nos1.
  ppp3cca group (ppp3cca, ppp3ccb, ppp3cb, ppp3ca, ppp3r1b, 137792476 [PPP3C], 137779591 [PPP3R]) binds calm2a group.
  ppp3cca group activates nfatc1 group (nfatc1, nfatc2a, nfatc3a, nfatc4, 137781277 [NFATC1], 137796612 [NFATC2], 137804550 [NFATC3]) by dephosphorylation.
  camk1da group (camk1da, camk1a, camk1gb, camk1b, camk1db, camk2g2, camk2b2, camk2a, camk2d2, camk2b1, camk2d1, 137796313 [CAMK1], 137789278 [CAMK2]) binds calm2a group.
  egf group (egf, tgfa, pdgfab, pdgfd, pdgfc, fgf1a, fgf2, fgf10b, fgf5, fgf8a, fgf9, fgf10a, fgf7, fgf20b, fgf18a, fgf24, fgf22, fgf16, fgf4, fgf3, fgf17, fgf19, fgf21, fgf23, vegfaa, vegfab, vegfba, vegfc, vegfd, ngfb, hgfa, hgfb, mst1, gdnfb, gdnfa, 137802760 [FGF1], 137791811 [FGF], 137793062 [FGF], 137794803 [FGF], 137795131 [FGF], 137795158 [FGF], 137804545 [FGF], 137803669 [FGF23], 137794248 [VEGFC_D], 137799859 [NGFB]) activates egfra group (egfra, erbb2, erbb3a, erbb3b, pdgfra, pdgfrb, fgfr1b, fgfr1a, fgfr2, fgfr3, fgfr4, flt1, kdrl, flt4, kdr, ntrk1, ntrk2b, ntrk2a, ntrk3b, met, mst1ra, mst1rb, ret, 137788486 [EGFR], 137793836 [ERBB4], 137787481 [PDGFRB], si:ch211-167j9.5, 137803850 [NTRK3]).
  egfra group activates plcg1/plcg2/137793594 [PLCG1].
  plcg1/plcg2/137793594 [PLCG1] is linked to itpr1b group via D-myo-Inositol 1,4,5-trisphosphate.
  plcg1/plcg2/137793594 [PLCG1] is linked to prkcab group via Diacylglycerol.
  f2r group (f2r, bdkrb1, chrm2a, chrm3a, chrm3b, adra1aa, adra1ab, adra1d, hrh1, htr2aa, htr2cl1, htr2b, agtr1b, cckar, cckbrb, ednraa, ntsr1, tacr1a, tacr1b, tacr2, tacr3l, tacr3a, avpr1aa, oxtra, oxtrb, ptger1c, ptger1a, ptger3, ptgfr, tbxa2r, ptafr, trhra, trhrb, trhr2, cysltr1, grm1a, grm1b, grm5b, grm5a, 137784049 [F2R], 137798653 [BDKRB2], 137804226 [CHRM2], 137794134 [CCKAR], 137792542 [EDNRA], 137791498 [AVPR1A], 137779607 [LHCGR], 137786934 [PTGER1], 137800619 [TRHR], 137782077 [LTB4R2]) activates 137783492 [GNAQ]/137805142 [GNAQ].
  137783492 [GNAQ]/137805142 [GNAQ] activates plcb1 group (plcb1, plcb1l, plcb2, plcb3, 137785466 [PLCB]).
  plcb1 group is linked to itpr1b group via D-myo-Inositol 1,4,5-trisphosphate.
  plcb1 group is linked to prkcab group via Diacylglycerol.
  137787822 [TRBV] activates plcg1/plcg2/137793594 [PLCG1].
  137787144 [IGH] activates plcg1/plcg2/137793594 [PLCG1].
  plce1 is linked to itpr1b group via D-myo-Inositol 1,4,5-trisphosphate.
  plce1 is linked to prkcab group via Diacylglycerol.
  plce1 is linked to 3',5'-Cyclic AMP (relation type not given).
  137804069 [PLCZ] is linked to itpr1b group via D-myo-Inositol 1,4,5-trisphosphate.
  137804069 [PLCZ] is linked to prkcab group via Diacylglycerol.
  casq1b group (casq1b, casq1a, casq2, 137794097 [CASQ2]) binds ryr1b group.
  ptk2bb/137793959 [PTK2B] is linked to Calcium cation (relation type not given).
  137789084 [CD38] is linked to ryr1b group via Cyclic ADP-ribose.
  137789084 [CD38] is linked to ATP and NADH (relation type not given).
  137789084 [CD38] is linked to tpcn1/tpcn2 via Nicotinic acid adenine dinucleotide phosphate.
  tpcn1/tpcn2 is linked to Calcium cation (relation type not given).
  137795056 [SPHK] is linked to Sphingosine 1-phosphate (relation type not given).
  1-Phosphatidyl-1D-myo-inositol 3,5-bisphosphate is linked to tpcn1/tpcn2 and mcoln1b/mcoln1a/mcoln2 (relation type not given).
  mcoln1b/mcoln1a/mcoln2 is linked to Calcium cation (relation type not given).
  itpkb group (itpkb, itpka, itpkcb, itpkca) is linked to Calcium cation (relation type not given).

Genes
  phkg2 (137789446): phosphorylase kinase gamma subunit [K00871; EC 2.7.11.19]
  phkg1a (137790868): phosphorylase kinase gamma subunit [K00871; EC 2.7.11.19]
  mylk4a (137782212): myosin-light-chain kinase [K00907; EC 2.7.11.18]
  mylk5 (137786759): myosin-light-chain kinase [K00907; EC 2.7.11.18]
  137789657: myosin-light-chain kinase [K00907; EC 2.7.11.18]
  mylk4b (137793542): myosin-light-chain kinase [K00907; EC 2.7.11.18]
  itpkb (137785615): 1D-myo-inositol-triphosphate 3-kinase [K00911; EC 2.7.1.127]
  itpka (137787967): 1D-myo-inositol-triphosphate 3-kinase [K00911; EC 2.7.1.127]
  itpkcb (137790241): 1D-myo-inositol-triphosphate 3-kinase [K00911; EC 2.7.1.127]
  itpkca (137802261): 1D-myo-inositol-triphosphate 3-kinase [K00911; EC 2.7.1.127]
  137793594: phosphatidylinositol phospholipase C, gamma-1 [K01116; EC 3.1.4.11]
  plcg1 (137800155): phosphatidylinositol phospholipase C, gamma-1 [K01116; EC 3.1.4.11]
  137789084: ADP-ribosyl cyclase/cyclic ADP-ribose hydrolase 1-like [K01242; EC 3.2.2.6, 2.4.99.20]
  calm2a (137779675): calmodulin [K02183]
  137784364: calmodulin [K02183]
  calm1b (137786084): calmodulin [K02183]
  calm1a (137787404): calmodulin [K02183]
  calm3a (137790343): calmodulin [K02183]
  137796075: calmodulin [K02183]
  calml4b (137804422): calmodulin [K02183]
  ngfb (137796884): nerve growth factor, beta [K02582]
  137799859: nerve growth factor, beta [K02582]
  prkcab (137786198): classical protein kinase C alpha type [K02677; EC 2.7.11.13]
  137795281: classical protein kinase C alpha type [K02677; EC 2.7.11.13]
  ntrk1 (137781094): neurotrophic tyrosine kinase receptor type 1 [K03176; EC 2.7.10.1]
  f2r (137779211): coagulation factor II (thrombin) receptor [K03914]
  137784049: coagulation factor II (thrombin) receptor [K03914]
  bdkrb1 (137788163): B1 bradykinin receptor [K03916]
  137798653: B2 bradykinin receptor-like [K03916]
  chrm2a (137791338): muscarinic acetylcholine receptor M2 [K04130]
  137804226: muscarinic acetylcholine receptor M2 [K04130]
  chrm3a (137780287): muscarinic acetylcholine receptor M3 [K04131]
  chrm3b (137789743): muscarinic acetylcholine receptor M3 [K04131]
  chrm5b (137786090): muscarinic acetylcholine receptor M5 [K04133]
  137787761: muscarinic acetylcholine receptor M5 [K04133]
  adra1aa (137778989): adrenergic receptor alpha-1A [K04135]
  adra1ab (137783943): adrenergic receptor alpha-1A [K04135]
  adra1d (137793013): adrenergic receptor alpha-1D [K04137]
  adrb1 (137789433): adrenergic receptor beta-1 [K04141]
  adrb2a (137798825): adrenergic receptor beta-2 [K04142]
  137802452: adrenergic receptor beta-2 [K04142]
  adrb3a (137778896): adrenergic receptor beta-3 [K04143]
  drd1a (137792057): dopamine receptor D1 [K04144]
  137794837: dopamine receptor D1 [K04144]
  drd1b (137803074): dopamine receptor D1 [K04144]
  hrh1 (137796873): histamine receptor H1 [K04149]
  137789156: histamine receptor H2 [K04150]
  hrh2a (137796935): histamine receptor H2 [K04150]
  hrh2b (137802955): histamine receptor H2 [K04150]
  htr2aa (137783348): 5-hydroxytryptamine receptor 2 [K04157]
  htr2cl1 (137792216): 5-hydroxytryptamine receptor 2 [K04157]
  htr2b (137804769): 5-hydroxytryptamine receptor 2 [K04157]
  htr5ab (137788802): 5-hydroxytryptamine receptor 5 [K04161]
  htr6 (137801107): 5-hydroxytryptamine receptor 6 [K04162]
  htr7c (137778909): 5-hydroxytryptamine receptor 7 [K04163]
  137779814: 5-hydroxytryptamine receptor 7 [K04163]
  agtr1b (137788867): angiotensin II receptor type 1 [K04166]
  cckar (137792025): cholecystokinin A receptor [K04194]
  137794134: cholecystokinin A receptor [K04194]
  cckbrb (137803374): cholecystokinin A receptor [K04194]
  137792542: endothelin receptor type A [K04197]
  ednraa (137792977): endothelin receptor type A [K04197]
  ntsr1 (137800562): neurotensin receptor 1 [K04211]
  tacr1a (137779119): tachykinin receptor 1 [K04222]
  tacr1b (137783802): tachykinin receptor 1 [K04222]
  tacr2 (137783028): tachykinin receptor 2 [K04223]
  tacr3l (137792931): tachykinin receptor 3 [K04224]
  tacr3a (137793245): tachykinin receptor 3 [K04224]
  137791498: arginine vasopressin receptor 1A [K04226]
  avpr1aa (137803911): arginine vasopressin receptor 1A [K04226]
  oxtra (137796185): oxytocin receptor [K04229]
  oxtrb (137796214): oxytocin receptor [K04229]
  137779607: lutropin-choriogonadotropic hormone receptor [K04248]
  ptger1c (137786454): prostaglandin E receptor 1 [K04258]
  137786934: prostaglandin E receptor 1 [K04258]
  ptger1a (137792844): prostaglandin E receptor 1 [K04258]
  ptger3 (137794642): prostaglandin E receptor 3 [K04260]
  ptgfr (137794700): prostaglandin F receptor [K04262]
  tbxa2r (137793795): thromboxane A2 receptor [K04264]
  adora2aa (137778942): adenosine receptor A2a [K04266]
  adora2ab (137784048): adenosine receptor A2a [K04266]
  adora2b (137802502): adenosine receptor A2b [K04267]
  ptafr (137788035): platelet-activating factor receptor [K04279]
  trhra (137781348): thyrotropin-releasing hormone receptor [K04282]
  trhrb (137785241): thyrotropin-releasing hormone receptor [K04282]
  137800619: thyrotropin-releasing hormone receptor [K04282]
  trhr2 (137804514): thyrotropin-releasing hormone receptor [K04282]
  137782077: leukotriene B4 receptor 1-like [K04297]
  cysltr1 (137795209): cysteinyl leukotriene receptor 1 [K04322]
  cacna1aa (137787259): voltage-dependent calcium channel P/Q type alpha-1A [K04344]
  cacna1ab (137804842): voltage-dependent calcium channel P/Q type alpha-1A [K04344]
  prkacaa (137786467): protein kinase A [K04345; EC 2.7.11.11]
  prkacba (137794428): protein kinase A [K04345; EC 2.7.11.11]
  prkacab (137795203): protein kinase A [K04345; EC 2.7.11.11]
  prkacbb (137804855): protein kinase A [K04345; EC 2.7.11.11]
  ppp3cca (137779113): serine/threonine-protein phosphatase 2B catalytic subunit [K04348; EC 3.1.3.16]
  ppp3ccb (137783831): serine/threonine-protein phosphatase 2B catalytic subunit [K04348; EC 3.1.3.16]
  ppp3cb (137789374): serine/threonine-protein phosphatase 2B catalytic subunit [K04348; EC 3.1.3.16]
  137792476: serine/threonine-protein phosphatase 2B catalytic subunit [K04348; EC 3.1.3.16]
  ppp3ca (137802476): serine/threonine-protein phosphatase 2B catalytic subunit [K04348; EC 3.1.3.16]
  egf (137794695): epidermal growth factor [K04357]
  fgf10b (137779072): fibroblast growth factor [K04358]
  fgf5 (137779192): fibroblast growth factor [K04358]
  fgf8a (137780087): fibroblast growth factor [K04358]
  fgf9 (137782581): fibroblast growth factor [K04358]
  fgf10a (137784114): fibroblast growth factor [K04358]
  fgf7 (137784921): fibroblast growth factor [K04358]
  fgf20b (137789499): fibroblast growth factor [K04358]
  fgf18a (137789612): fibroblast growth factor [K04358]
  fgf24 (137790786): fibroblast growth factor [K04358]
  137791811: fibroblast growth factor [K04358]
  137793062: fibroblast growth factor [K04358]
  fgf22 (137794603): fibroblast growth factor [K04358]
  137794803: fibroblast growth factor [K04358]
  fgf16 (137794896): fibroblast growth factor [K04358]
  137795131: fibroblast growth factor [K04358]
  137795158: fibroblast growth factor [K04358]
  fgf4 (137803273): fibroblast growth factor [K04358]
  fgf3 (137803282): fibroblast growth factor [K04358]
  137804545: fibroblast growth factor [K04358]
  fgf17 (137805423): fibroblast growth factor [K04358]
  pdgfab (137787198): platelet-derived growth factor subunit A [K04359]
  ntrk2b (137783731): neurotrophic tyrosine kinase receptor type 2 [K04360; EC 2.7.10.1]
  ntrk2a (137804980): neurotrophic tyrosine kinase receptor type 2 [K04360; EC 2.7.10.1]
  137788486: epidermal growth factor receptor [K04361; EC 2.7.10.1]
  egfra (137805300): epidermal growth factor receptor [K04361; EC 2.7.10.1]
  fgfr1b (137783538): fibroblast growth factor receptor 1 [K04362; EC 2.7.10.1]
  fgfr1a (137804960): fibroblast growth factor receptor 1 [K04362; EC 2.7.10.1]
  pdgfra (137795394): platelet-derived growth factor receptor alpha [K04363; EC 2.7.10.1]
  137781277: nuclear factor of activated T-cells, cytoplasmic 1 [K04446]
  nfatc1 (137784626): nuclear factor of activated T-cells, cytoplasmic 1 [K04446]
  camk2g2 (137779596): calcium/calmodulin-dependent protein kinase (CaM kinase) II [K04515; EC 2.7.11.17]
  camk2b2 (137783663): calcium/calmodulin-dependent protein kinase (CaM kinase) II [K04515; EC 2.7.11.17]
  camk2a (137787344): calcium/calmodulin-dependent protein kinase (CaM kinase) II [K04515; EC 2.7.11.17]
  137789278: calcium/calmodulin-dependent protein kinase (CaM kinase) II [K04515; EC 2.7.11.17]
  camk2d2 (137794815): calcium/calmodulin-dependent protein kinase (CaM kinase) II [K04515; EC 2.7.11.17]
  camk2b1 (137801446): calcium/calmodulin-dependent protein kinase (CaM kinase) II [K04515; EC 2.7.11.17]
  camk2d1 (137802084): calcium/calmodulin-dependent protein kinase (CaM kinase) II [K04515; EC 2.7.11.17]
  grm1a (137785673): metabotropic glutamate receptor 1 [K04603]
  grm1b (137788073): metabotropic glutamate receptor 1 [K04603]
  grm5b (137790347): metabotropic glutamate receptor 5 [K04604]
  grm5a (137803063): metabotropic glutamate receptor 5 [K04604]
  137796695: guanine nucleotide-binding protein G(s) subunit alpha [K04632]
  gnas (137800028): guanine nucleotide-binding protein G(s) subunit alpha [K04632]
  137779456: guanine nucleotide-binding protein G(olf) subunit alpha [K04633]
  gnal (137788519): guanine nucleotide-binding protein G(olf) subunit alpha [K04633]
  137783492: guanine nucleotide-binding protein G(q) subunit alpha-like isoform X1 [K04634]
  137805142: guanine nucleotide-binding protein G(q) subunit alpha [K04634]
  137795056: sphingosine kinase 1-like [K04718; EC 2.7.1.91]
  137780895: nicotinic acetylcholine receptor alpha-7 [K04809]
  chrna7a (137782127): nicotinic acetylcholine receptor alpha-7 [K04809]
  chrna11 (137784567): nicotinic acetylcholine receptor alpha-7 [K04809]
  137792512: nicotinic acetylcholine receptor alpha-7 [K04809]
  chrna8 (137792858): nicotinic acetylcholine receptor alpha-7 [K04809]
  137783610: voltage-dependent calcium channel N type alpha-1B [K04849]
  cacna1ba (137801439): voltage-dependent calcium channel N type alpha-1B [K04849]
  cacna1c (137791864): voltage-dependent calcium channel L type alpha-1C [K04850]
  cacna1da (137796127): voltage-dependent calcium channel L type alpha-1D [K04851]
  cacna1db (137800325): voltage-dependent calcium channel L type alpha-1D [K04851]
  cacna1ea (137794613): voltage-dependent calcium channel R type alpha-1E [K04852]
  cacna1eb (137804666): voltage-dependent calcium channel R type alpha-1E [K04852]
  cacna1g (137789412): voltage-dependent calcium channel T type alpha-1G [K04854]
  cacna1ha (137786364): voltage-dependent calcium channel T type alpha-1H [K04855]
  cacna1ia (137786736): voltage-dependent calcium channel T type alpha-1I [K04856]
  137798689: voltage-dependent calcium channel T type alpha-1I [K04856]
  137795955: inositol 1,4,5-triphosphate receptor type 1 [K04958]
  itpr1b (137796896): inositol 1,4,5-triphosphate receptor type 1 [K04958]
  itpr2 (137803691): inositol 1,4,5-triphosphate receptor type 2 [K04959]
  itpr3 (137799983): inositol 1,4,5-triphosphate receptor type 3 [K04960]
  ryr1b (137790758): ryanodine receptor 1 [K04961]
  137802210: ryanodine receptor 1 [K04961]
  137779784: ryanodine receptor 2 [K04962]
  ryr2a (137789176): ryanodine receptor 2 [K04962]
  ryr3 (137786089): ryanodine receptor 3 [K04963]
  137787478: ryanodine receptor 3 [K04963]
  mcoln1b (137787053): mucolipin 1 [K04992]
  mcoln1a (137795220): mucolipin 1 [K04992]
  mcoln2 (137794735): mucolipin 2 [K04993]
  erbb2 (137789288): receptor tyrosine-protein kinase erbB-2 [K05083; EC 2.7.10.1]
  erbb3a (137796266): receptor tyrosine-protein kinase erbB-3 [K05084; EC 2.7.10.1]
  erbb3b (137801066): receptor tyrosine-protein kinase erbB-3 [K05084; EC 2.7.10.1]
  137793836: receptor tyrosine-protein kinase erbB-4-like isoform X1 [K05085; EC 2.7.10.1]
  137787481: platelet-derived growth factor receptor beta [K05089; EC 2.7.10.1]
  pdgfrb (137796412): platelet-derived growth factor receptor beta [K05089; EC 2.7.10.1]
  fgfr2 (137780244): fibroblast growth factor receptor 2 [K05093; EC 2.7.10.1]
  si:ch211-167j9.5 (137790150): fibroblast growth factor receptor 2 [K05093; EC 2.7.10.1]
  fgfr3 (137787348): fibroblast growth factor receptor 3 [K05094; EC 2.7.10.1]
  fgfr4 (137802215): fibroblast growth factor receptor 4 [K05095; EC 2.7.10.1]
  flt1 (137788462): FMS-like tyrosine kinase 1 [K05096; EC 2.7.10.1]
  kdrl (137793206): FMS-like tyrosine kinase 1 [K05096; EC 2.7.10.1]
  flt4 (137793939): FMS-like tyrosine kinase 4 [K05097; EC 2.7.10.1]
  kdr (137795503): kinase insert domain protein receptor [K05098; EC 2.7.10.1]
  met (137804081): proto-oncogene tyrosine-protein kinase Met [K05099; EC 2.7.10.1]
  mst1ra (137796329): macrophage-stimulating 1 receptor [K05100; EC 2.7.10.1]
  mst1rb (137796365): macrophage-stimulating 1 receptor [K05100; EC 2.7.10.1]
  ntrk3b (137785478): neurotrophic tyrosine kinase, receptor type 3 [K05101; EC 2.7.10.1]
  137803850: neurotrophic tyrosine kinase, receptor type 3 [K05101; EC 2.7.10.1]
  ret (137780175): proto-oncogene tyrosine-protein kinase Ret [K05126; EC 2.7.10.1]
  grin1a (137783965): glutamate receptor ionotropic, NMDA 1 [K05208]
  grin1b (137803310): glutamate receptor ionotropic, NMDA 1 [K05208]
  grin2aa (137786688): glutamate receptor ionotropic, NMDA 2A [K05209]
  grin2ba (137786156): glutamate receptor ionotropic, NMDA 2B [K05210]
  grin2bb (137794971): glutamate receptor ionotropic, NMDA 2B [K05210]
  grin2ca (137786375): glutamate receptor ionotropic, NMDA 2C [K05211]
  137789469: glutamate receptor ionotropic, NMDA 2C [K05211]
  grin3a (137784311): glutamate receptor ionotropic, NMDA 3A [K05213]
  137787842: glutamate receptor ionotropic, NMDA 3B [K05214]
  grin3bb (137795364): glutamate receptor ionotropic, NMDA 3B [K05214]
  p2rx2 (137778955): P2X purinoceptor 2 [K05216]
  p2rx3a (137792680): P2X purinoceptor 3 [K05217]
  137794868: P2X purinoceptor 3 [K05217]
  p2rx4b (137779054): P2X purinoceptor 4 [K05218]
  137790823: P2X purinoceptor 5 [K05219]
  p2rx5 (137802800): P2X purinoceptor 5 [K05219]
  p2rx7 (137799461): P2X purinoceptor 7 [K05220]
  vegfaa (137781578): vascular endothelial growth factor A [K05448]
  vegfab (137785565): vascular endothelial growth factor A [K05448]
  vegfba (137793067): vascular endothelial growth factor A [K05448]
  137794248: vascular endothelial growth factor C/D [K05449]
  vegfc (137794923): vascular endothelial growth factor C/D [K05449]
  vegfd (137801969): vascular endothelial growth factor C/D [K05449]
  pdgfd (137790690): platelet derived growth factor C/D [K05450]
  pdgfc (137793006): platelet derived growth factor C/D [K05450]
  gdnfb (137779108): glial cell derived neurotrophic factor [K05452]
  gdnfa (137784169): glial cell derived neurotrophic factor [K05452]
  hgfa (137791624): hepatocyte growth factor [K05460]
  hgfb (137804041): hepatocyte growth factor [K05460]
  137779967: dopamine receptor D5 [K05840]
  drd5a (137796368): dopamine receptor D5 [K05840]
  137779676: solute carrier family 8 (sodium/calcium exchanger) [K05849]
  slc8a3 (137787407): solute carrier family 8 (sodium/calcium exchanger) [K05849]
  slc8a2b (137790630): solute carrier family 8 (sodium/calcium exchanger) [K05849]
  slc8a4b (137792128): solute carrier family 8 (sodium/calcium exchanger) [K05849]
  slc8a2a (137802368): solute carrier family 8 (sodium/calcium exchanger) [K05849]
  slc8a4a (137802410): solute carrier family 8 (sodium/calcium exchanger) [K05849]
  atp2b1a (137791691): plasma membrane calcium-transporting ATPase 1 isoform X1 [K05850; EC 7.2.2.10]
  atp2b2 (137796293): plasma membrane calcium-transporting ATPase 2 isoform X1 [K05850; EC 7.2.2.10]
  atp2b3b (137801081): plasma membrane calcium-transporting ATPase 3b isoform X1 [K05850; EC 7.2.2.10]
  137794207: phospholamban [K05852]
  137778873: P-type Ca2+ transporter type 2A [K05853; EC 7.2.2.10]
  atp2a2b (137783692): P-type Ca2+ transporter type 2A [K05853; EC 7.2.2.10]
  atp2a1 (137786551): P-type Ca2+ transporter type 2A [K05853; EC 7.2.2.10]
  atp2a1l (137789290): P-type Ca2+ transporter type 2A [K05853; EC 7.2.2.10]
  si:dkey-28b4.8 (137794898): P-type Ca2+ transporter type 2A [K05853; EC 7.2.2.10]
  atp2a3 (137802138): P-type Ca2+ transporter type 2A [K05853; EC 7.2.2.10]
  plcd4b (137782988): phosphatidylinositol phospholipase C, delta [K05857; EC 3.1.4.11]
  plcd3a (137786572): phosphatidylinositol phospholipase C, delta [K05857; EC 3.1.4.11]
  plcd1a (137788616): phosphatidylinositol phospholipase C, delta [K05857; EC 3.1.4.11]
  plcd4a (137793913): phosphatidylinositol phospholipase C, delta [K05857; EC 3.1.4.11]
  137804240: phosphatidylinositol phospholipase C, delta [K05857; EC 3.1.4.11]
  137804748: phosphatidylinositol phospholipase C, delta [K05857; EC 3.1.4.11]
  plcb1 (137779532): phosphatidylinositol phospholipase C, beta [K05858; EC 3.1.4.11]
  plcb1l (137785465): phosphatidylinositol phospholipase C, beta [K05858; EC 3.1.4.11]
  137785466: phosphatidylinositol phospholipase C, beta [K05858; EC 3.1.4.11]
  plcb2 (137787638): phosphatidylinositol phospholipase C, beta [K05858; EC 3.1.4.11]
  plcb3 (137792196): phosphatidylinositol phospholipase C, beta [K05858; EC 3.1.4.11]
  plcg2 (137804435): phosphatidylinositol phospholipase C, gamma-2 [K05859; EC 3.1.4.11]
  plce1 (137789899): phosphatidylinositol phospholipase C, epsilon [K05860; EC 3.1.4.11]
  137804069: phosphatidylinositol phospholipase C, zeta [K05861; EC 3.1.4.11]
  vdac1 (137802629): voltage-dependent anion channel protein 1 [K05862]
  slc25a4 (137792938): solute carrier family 25 (mitochondrial adenine nucleotide translocator), member 4/5/6/31 [K05863]
  slc25a5 (137793196): solute carrier family 25 (mitochondrial adenine nucleotide translocator), member 4/5/6/31 [K05863]
  si:dkey-251i10.1 (137802856): solute carrier family 25 (mitochondrial adenine nucleotide translocator), member 4/5/6/31 [K05863]
  137800107: troponin C, slow skeletal and cardiac muscles [K05865]
  tnnc1a (137800302): troponin C type 1a (slow) [K05865]
  ptk2bb (137786109): focal adhesion kinase 2 [K05871; EC 2.7.10.2]
  137793959: focal adhesion kinase 2 [K05871; EC 2.7.10.2]
  137779591: serine/threonine-protein phosphatase 2B regulatory subunit [K06268]
  ppp3r1b (137798749): serine/threonine-protein phosphatase 2B regulatory subunit [K06268]
  137787144: immunoglobulin heavy chain [K06856]
  phkb (137786838): phosphorylase kinase alpha/beta subunit [K07190]
  phka1a (137792100): phosphorylase kinase alpha/beta subunit [K07190]
  phka2 (137801952): phosphorylase kinase alpha/beta subunit [K07190]
  137784488: adenylate cyclase 2 [K08042; EC 4.6.1.1]
  adcy2a (137799542): adenylate cyclase 2 [K08042; EC 4.6.1.1]
  adcy3a (137780950): adenylate cyclase 3 [K08043; EC 4.6.1.1]
  137785455: adenylate cyclase 3 [K08043; EC 4.6.1.1]
  adcy7 (137779952): adenylate cyclase 7 [K08047; EC 4.6.1.1]
  adcy8 (137779639): adenylate cyclase 8 [K08048; EC 4.6.1.1]
  si:dkey-206f10.1 (137786102): adenylate cyclase 8 [K08048; EC 4.6.1.1]
  137786505: adenylate cyclase 9 [K08049; EC 4.6.1.1]
  adcy9a (137795052): adenylate cyclase 9 [K08049; EC 4.6.1.1]
  tgfa (137796851): transforming growth factor, alpha [K08774]
  camk1da (137791279): calcium/calmodulin-dependent protein kinase I [K08794; EC 2.7.11.17]
  camk1a (137796270): calcium/calmodulin-dependent protein kinase I [K08794; EC 2.7.11.17]
  137796313: calcium/calmodulin-dependent protein kinase I [K08794; EC 2.7.11.17]
  camk1gb (137800253): calcium/calmodulin-dependent protein kinase I [K08794; EC 2.7.11.17]
  camk1b (137801658): calcium/calmodulin-dependent protein kinase I [K08794; EC 2.7.11.17]
  camk1db (137803981): calcium/calmodulin-dependent protein kinase I [K08794; EC 2.7.11.17]
  ppifa (137780038): peptidyl-prolyl isomerase F (cyclophilin D) [K09565; EC 5.2.1.8]
  ppifb (137789243): peptidyl-prolyl isomerase F (cyclophilin D) [K09565; EC 5.2.1.8]
  137787822: T-cell receptor beta chain V region [K10785]
  137800204: troponin C, skeletal muscle [K12042]
  tnnc2.2 (137800555): troponin C, skeletal muscle [K12042]
  nos1 (137805062): nitric oxide synthase 1 [K13240; EC 1.14.13.39]
  pde1cb (137781038): calcium/calmodulin-dependent 3',5'-cyclic nucleotide phosphodiesterase [K13755; EC 3.1.4.17]
  137782571: calcium/calmodulin-dependent 3',5'-cyclic nucleotide phosphodiesterase [K13755; EC 3.1.4.17]
  pde1ca (137788719): calcium/calmodulin-dependent 3',5'-cyclic nucleotide phosphodiesterase [K13755; EC 3.1.4.17]
  137796276: calcium/calmodulin-dependent 3',5'-cyclic nucleotide phosphodiesterase [K13755; EC 3.1.4.17]
  tpcn2 (137783678): two pore calcium channel protein 2 [K14077]
  vdac2 (137779905): voltage-dependent anion channel protein 2 [K15040]
  137789369: voltage-dependent anion channel protein 2 [K15040]
  zgc:56235 (137783803): voltage-dependent anion channel protein 3 [K15041]
  vdac3 (137805435): voltage-dependent anion channel protein 3 [K15041]
  orai1b (137784226): calcium release-activated calcium channel protein 1 [K16056]
  137804905: calcium release-activated calcium channel protein 1 [K16056]
  orai2 (137802663): calcium release-activated calcium channel protein 2 [K16057]
  137787482: stromal interaction molecule 1 [K16059]
  stim1a (137790539): stromal interaction molecule 1 [K16059]
  tpcn1 (137805081): two pore calcium channel protein 1 [K16896]
  137796612: nuclear factor of activated T-cells, cytoplasmic 2 [K17332]
  nfatc2a (137800247): nuclear factor of activated T-cells, cytoplasmic 2 [K17332]
  nfatc3a (137799122): nuclear factor of activated T-cells, cytoplasmic 3 [K17333]
  137804550: nuclear factor of activated T-cells, cytoplasmic 3 [K17333]
  nfatc4 (137781197): nuclear factor of activated T-cells, cytoplasmic 4 [K17334]
  stim2b (137792022): stromal interaction molecule 2 [K18196]
  137794851: stromal interaction molecule 2 [K18196]
  fgf1a (137790955): fibroblast growth factor 1 [K18496]
  137802760: fibroblast growth factor 1 [K18496]
  fgf2 (137796381): fibroblast growth factor 2 [K18497]
  prkcg (137780751): classical protein kinase C gamma type [K19663; EC 2.7.11.13]
  137798932: classical protein kinase C gamma type [K19663; EC 2.7.11.13]
  mcu (137780097): calcium uniporter protein, mitochondrial [K20858]
  fgf23 (137791855): fibroblast growth factor 23 [K22428]
  137803669: fibroblast growth factor 23 [K22428]
  fgf21 (137789885): fibroblast growth factor 21 [K22429]
  fgf19 (137803288): fibroblast growth factor 19 [K22603]
  137790584: sarcolipin [K22642]
  mst1 (137796580): hepatocyte growth factor-like protein [K23441]
  casq2 (137782845): calsequestrin 2 [K23445]
  137794097: calsequestrin 2 [K23445]
  casq1b (137792470): calsequestrin 1 [K23468]
  casq1a (137804312): calsequestrin 1 [K23468]

The pathway described above: Calcium signaling pathway - Clinocottus analis (woolly sculpin)
KEGG pathway cana04020
Class: Environmental Information Processing > Signal transduction
